FAD biosynthesis in Actinobaculum massiliense ACS-171-V-Col2

Class: Cofactor biosynthesis. Proteins placed by automatic annotation (unreviewed entries).

Sub-pathway: FAD from FMN
Step 1 of 1: FAD synthase (EC 2.7.7.2); riboflavin kinase (EC 2.7.1.26). Genes: HMPREF9233_00191 (K9EHF8)
  FMN + ATP + H(+) = FAD + diphosphate [RHEA:17237]
  riboflavin + ATP = FMN + ADP + H(+) [RHEA:14357]
